Organism: Colwellia demingiae. Proteins placed by automatic annotation (unreviewed entries).

Member: phosphogluconate dehydratase (EC 4.2.1.12). Genes: edd (ESZ36_00580, A0A5C6QRS4)
  6-phospho-D-gluconate = 2-dehydro-3-deoxy-6-phospho-D-gluconate + H2O [RHEA:17277]

Pathway: Entner-Doudoroff pathway (carbohydrate metabolism) in Colwellia demingiae.
